IMP biosynthesis via de novo pathway in Roseibium hamelinense

Class: Purine metabolism. Proteins placed by automatic annotation (unreviewed entries).

Sub-pathway: IMP from 5-formamido-1-(5-phospho-D-ribosyl)imidazole-4-carboxamide
Step 1 of 1: IMP cyclohydrolase (EC 3.5.4.10); phosphoribosylaminoimidazolecarboxamide formyltransferase (EC 2.1.2.3). Genes: purH (JM93_03247, A0A562SNR7)
  IMP + H2O = 5-formamido-1-(5-phospho-D-ribosyl)imidazole-4-carboxamide [RHEA:18445]
  (6R)-10-formyltetrahydrofolate + 5-amino-1-(5-phospho-beta-D-ribosyl)imidazole-4-carboxamide = 5-formamido-1-(5-phospho-D-ribosyl)imidazole-4-carboxamide + (6S)-5,6,7,8-tetrahydrofolate [RHEA:22192]

Sub-pathway: N(1)-(5-phospho-D-ribosyl)glycinamide from 5-phospho-alpha-D-ribose 1-diphosphate
Step 1 of 2: amidophosphoribosyltransferase (EC 2.4.2.14). Genes: purF (JM93_00810, A0A562THY7)
  5-phospho-beta-D-ribosylamine + L-glutamate + diphosphate = 5-phospho-alpha-D-ribose 1-diphosphate + L-glutamine + H2O [RHEA:14905]
Step 2 of 2: phosphoribosylamine--glycine ligase (EC 6.3.4.13). Genes: purD (JM93_02166, A0A562T1N9)
  5-phospho-beta-D-ribosylamine + glycine + ATP = N(1)-(5-phospho-beta-D-ribosyl)glycinamide + ADP + phosphate + H(+) [RHEA:17453]

Sub-pathway: N(2)-formyl-N(1)-(5-phospho-D-ribosyl)glycinamide from N(1)-(5-phospho-D-ribosyl)glycinamide (10-formyl THF route)
Step 1 of 1: phosphoribosylglycinamide formyltransferase 1 (EC 2.1.2.2). Genes: purN (JM93_00774, A0A562THR0)
  N(1)-(5-phospho-beta-D-ribosyl)glycinamide + (6R)-10-formyltetrahydrofolate = N(2)-formyl-N(1)-(5-phospho-beta-D-ribosyl)glycinamide + (6S)-5,6,7,8-tetrahydrofolate + H(+) [RHEA:15053]

Sub-pathway: 5-amino-1-(5-phospho-D-ribosyl)imidazole from N(2)-formyl-N(1)-(5-phospho-D-ribosyl)glycinamide
Step 1 of 2: phosphoribosylformylglycinamidine synthase (EC 6.3.5.3). Genes: purS (JM93_01449, A0A562T9U5), purL (JM93_01443, A0A562T9V4)
  N(2)-formyl-N(1)-(5-phospho-beta-D-ribosyl)glycinamide + L-glutamine + ATP + H2O = 2-formamido-N(1)-(5-O-phospho-beta-D-ribosyl)acetamidine + L-glutamate + ADP + phosphate + H(+) [RHEA:17129]
Step 1 of 2: phosphoribosylformylglycinamidine synthase (EC 6.3.5.3); glutaminase (EC 3.5.1.2). Genes: purQ (JM93_01448, A0A562TBQ9)
  N(2)-formyl-N(1)-(5-phospho-beta-D-ribosyl)glycinamide + L-glutamine + ATP + H2O = 2-formamido-N(1)-(5-O-phospho-beta-D-ribosyl)acetamidine + L-glutamate + ADP + phosphate + H(+) [RHEA:17129]
  L-glutamine + H2O = L-glutamate + NH4(+) [RHEA:15889]
Step 2 of 2: phosphoribosylformylglycinamidine cyclo-ligase (EC 6.3.3.1). Genes: purM (JM93_00773, A0A562TJ04)
  2-formamido-N(1)-(5-O-phospho-beta-D-ribosyl)acetamidine + ATP = 5-amino-1-(5-phospho-beta-D-ribosyl)imidazole + ADP + phosphate + H(+) [RHEA:23032]

Sub-pathway: 5-amino-1-(5-phospho-D-ribosyl)imidazole-4-carboxylate from 5-amino-1-(5-phospho-D-ribosyl)imidazole (N5-CAIR route)
Step 1 of 2: 5-(carboxyamino)imidazole ribonucleotide synthase (EC 6.3.4.18). Genes: purK (JM93_03641, A0A562SLS4)
  5-amino-1-(5-phospho-beta-D-ribosyl)imidazole + hydrogencarbonate + ATP = 5-carboxyamino-1-(5-phospho-D-ribosyl)imidazole + ADP + phosphate + 2 H(+) [RHEA:19317]
Step 2 of 2: 5-(carboxyamino)imidazole ribonucleotide mutase (EC 5.4.99.18). Genes: purE (JM93_03640, A0A562SNM9)
  5-carboxyamino-1-(5-phospho-D-ribosyl)imidazole + H(+) = 5-amino-1-(5-phospho-D-ribosyl)imidazole-4-carboxylate [RHEA:13193]

Sub-pathway: 5-amino-1-(5-phospho-D-ribosyl)imidazole-4-carboxamide from 5-amino-1-(5-phospho-D-ribosyl)imidazole-4-carboxylate
Step 1 of 2: phosphoribosylaminoimidazolesuccinocarboxamide synthase (EC 6.3.2.6). Genes: purC (JM93_01451, A0A562T9Z0)
  5-amino-1-(5-phospho-D-ribosyl)imidazole-4-carboxylate + L-aspartate + ATP = (2S)-2-[5-amino-1-(5-phospho-beta-D-ribosyl)imidazole-4-carboxamido]succinate + ADP + phosphate + 2 H(+) [RHEA:22628]
Step 2 of 2: adenylosuccinate lyase (EC 4.3.2.2). Genes: JM93_01460 (A0A562TB16)
  N(6)-(1,2-dicarboxyethyl)-AMP = fumarate + AMP [RHEA:16853]
  (2S)-2-[5-amino-1-(5-phospho-beta-D-ribosyl)imidazole-4-carboxamido]succinate = 5-amino-1-(5-phospho-beta-D-ribosyl)imidazole-4-carboxamide + fumarate [RHEA:23920]

Sub-pathway: formate from 10-formyl-5,6,7,8-tetrahydrofolate
Step 1 of 1: formyltetrahydrofolate deformylase (EC 3.5.1.10). Genes: purU (JM93_03461, A0A562SQ83)
  (6R)-10-formyltetrahydrofolate + H2O = (6S)-5,6,7,8-tetrahydrofolate + formate + H(+) [RHEA:19833]
